Novobiocin biosynthesis in Leuconostoc sp. (strain C2)
Subsystem of Path2Models BMID000000141130, a genome-scale metabolic model of Leuconostoc sp. (strain C2). It holds 2 reactions and 3 genes.
The model assigns no subsystems; reactions are grouped by the KEGG pathway of their KEGG reaction, so a group may be only a fragment of its pathway. Arrows are two-way because the pipeline did not curate directions.

1. L-tyrosine:2-oxoglutarate aminotransferase, EC 2.6.1.1, 2.6.1.5, 2.6.1.57, 2.6.1.9
   2-oxoglutarate + L-tyrosine zwitterion <=> 3-(4-hydroxyphenyl)pyruvate + L-glutamate  (intracellular)
   Genes: LGMK_03930

2. Prephenate:NAD+ oxidoreductase(decarboxylating), EC 1.3.1.12, 1.3.1.43, 1.3.1.52
   prephenate + NAD(+) <=> NADH(2-) + CO(2) + 3-(4-hydroxyphenyl)pyruvate  (intracellular)
   Genes: LGMK_02590 or MetaCyc_GHM6_517_MONOMER

Genes: LGMK_03930, LGMK_02590, MetaCyc_GHM6_517_MONOMER